Pathway: Riboflavin metabolism - Caminibacter pacificus
KEGG pathway cpaf00740
Organism: Caminibacter pacificus (Prokaryotes > Bacteria > Campylobacterota > Caminibacter)
Projected from a reference pathway through KEGG orthologs, so not all of it need apply to this organism.
Class: Metabolism > Metabolism of cofactors and vitamins

## Riboflavin biosynthesis, plants and bacteria, GTP => riboflavin/FMN/FAD (module M00125, complete in this genome)
(1) GTP => 2,5-Diamino-6-(5-phospho-D-ribosylamino)pyrimidin-4(3H)-one. GTP + 4 H2O <=> Formate + 2,5-Diamino-6-(5-phospho-D-ribosylamino)pyrimidin-4(3H)-one + 2 Orthophosphate (R00425, EC 3.5.4.25). Catalysed by GTP cyclohydrolase II: ribA (C6V80_07340); 3,4-dihydroxy 2-butanone 4-phosphate synthase / GTP cyclohydrolase II: C6V80_03290.
(2) 2,5-Diamino-6-(5-phospho-D-ribosylamino)pyrimidin-4(3H)-one => 5-Amino-6-(5'-phosphoribosylamino)uracil. 2,5-Diamino-6-(5-phospho-D-ribosylamino)pyrimidin-4(3H)-one + H2O <=> 5-Amino-6-(5'-phosphoribosylamino)uracil + Ammonia (R03459, EC 3.5.4.26). Catalysed by diaminohydroxyphosphoribosylaminopyrimidine deaminase / 5-amino-6-(5-phosphoribosylamino)uracil reductase: ribD (C6V80_01810).
(3) 5-Amino-6-(5'-phosphoribosylamino)uracil => 5-Amino-6-(5'-phospho-D-ribitylamino)uracil. 5-Amino-6-(5'-phospho-D-ribitylamino)uracil + NADP+ <=> 5-Amino-6-(5'-phosphoribosylamino)uracil + NADPH + H+ (R03458, EC 1.1.1.193). Catalysed by diaminohydroxyphosphoribosylaminopyrimidine deaminase / 5-amino-6-(5-phosphoribosylamino)uracil reductase: ribD.
(4) 5-Amino-6-(5'-phospho-D-ribitylamino)uracil => 5-Amino-6-(1-D-ribitylamino)uracil. 5-Amino-6-(5'-phospho-D-ribitylamino)uracil + H2O <=> 5-Amino-6-(1-D-ribitylamino)uracil + Orthophosphate (R07280, EC 3.1.3.104). Catalysed by 5-amino-6-(5-phospho-D-ribitylamino)uracil phosphatase: C6V80_01800.
(5) New starting compound: D-Ribulose 5-phosphate => L-3,4-Dihydroxybutan-2-one 4-phosphate. D-Ribulose 5-phosphate <=> L-3,4-Dihydroxybutan-2-one 4-phosphate + Formate (R07281, EC 4.1.99.12). Catalysed by 3,4-dihydroxy 2-butanone 4-phosphate synthase / GTP cyclohydrolase II: C6V80_03290.
(6) 5-Amino-6-(1-D-ribitylamino)uracil + L-3,4-Dihydroxybutan-2-one 4-phosphate => 6,7-Dimethyl-8-(D-ribityl)lumazine. 5-Amino-6-(1-D-ribitylamino)uracil + L-3,4-Dihydroxybutan-2-one 4-phosphate <=> 6,7-Dimethyl-8-(D-ribityl)lumazine + 2 H2O + Orthophosphate (R04457, EC 2.5.1.78). Catalysed by 6,7-dimethyl-8-ribityllumazine synthase: C6V80_09560.
(7) 6,7-Dimethyl-8-(D-ribityl)lumazine => Riboflavin. 2 6,7-Dimethyl-8-(D-ribityl)lumazine <=> Riboflavin + 5-Amino-6-(1-D-ribitylamino)uracil (R00066, EC 2.5.1.9). Catalysed by riboflavin synthase: ribE (C6V80_00170).
(8) Riboflavin => FMN. ATP + Riboflavin <=> ADP + FMN (R00549, EC 2.7.1.26). Catalysed by riboflavin kinase / FMN adenylyltransferase: C6V80_04900.
(9) FMN => FAD. ATP + FMN <=> Diphosphate + FAD (R00161, EC 2.7.7.2). Catalysed by riboflavin kinase / FMN adenylyltransferase: C6V80_04900.

## Further reactions
  Dimethylallyl phosphate + Reduced FMN => Prenylated FMNH2. Dimethylallyl phosphate + Reduced FMN <=> Prenylated FMNH2 + Orthophosphate (R11225, EC 2.5.1.129). Catalysed by flavin prenyltransferase: C6V80_05900.

## Modules complete in this genome
  Riboflavin biosynthesis, plants and bacteria, GTP => riboflavin/FMN/FAD (M00125)
